Organism: Medicago truncatula
Source: MapMan bin assignment (PLAZA 5.0)

Genes assigned to this bin (1):
- Medtr4g087250

MapMan bin: Cell cycle organisation > organellar DNA replication > RNA primer removal > mitochondrial RNA exonuclease
Identifier: 13.5.6.2
Parent bin: Cell cycle organisation > organellar DNA replication > RNA primer removal
